One subsystem of EMBL GEMs Paraoerskovia marina DSM 21750, a genome-scale metabolic model of Paraoerskovia marina DSM 21750: 10 reactions and 10 genes.
The model file names no subsystems; reactions are grouped by the subsystem or pathway that their identifiers have in BiGG, VMH, KEGG or MetaCyc, so a group may be only a fragment of its pathway.

1. 2-dehydro-3-deoxy-phosphogluconate aldolase, EC 4.1.2.55
   2-Dehydro-3-deoxy-D-gluconate 6-phosphate => Glyceraldehyde 3-phosphate + Pyruvate  (cytosol)
   Genes: WP_081829597.1

2. Transaldolase, EC 2.2.1.2
   Glyceraldehyde 3-phosphate + Sedoheptulose 7-phosphate <=> D-Erythrose 4-phosphate + D-Fructose 6-phosphate  (cytosol)
   Genes: WP_052367079.1

3. Transketolase, EC 2.2.1.1
   D-Erythrose 4-phosphate + D-Xylulose 5-phosphate <=> D-Fructose 6-phosphate + Glyceraldehyde 3-phosphate  (cytosol)
   Genes: WP_029253364.1

4. Transketolase, EC 2.2.1.1
   Alpha-D-Ribose 5-phosphate + D-Xylulose 5-phosphate <=> Glyceraldehyde 3-phosphate + Sedoheptulose 7-phosphate  (cytosol)
   Genes: WP_029253364.1

5. Beta-D-Glucose-6-phosphate NADP+ 1-oxoreductase, EC 1.1.1.49
   NADP+ + Beta D glucose 6 phosphate => 6-phospho-D-glucono-1,5-lactone + H+ + NADPH  (cytosol)
   Genes: WP_029253956.1

6. Glucose 6-phosphate dehydrogenase, EC 1.1.1.49
   D-Glucose 6-phosphate + NADP+ <=> 6-phospho-D-glucono-1,5-lactone + H+ + NADPH  (cytosol)
   Genes: WP_029253956.1 or WP_081829752.1

7. 6-phosphogluconolactonase, EC 3.1.1.31
   6-phospho-D-glucono-1,5-lactone + H2O => 6-Phospho-D-gluconate + H+  (cytosol)
   Genes: WP_029253360.1

8. Phosphogluconate dehydrogenase, EC 1.1.1.44
   6-Phospho-D-gluconate + NADP+ => CO2 + NADPH + D-Ribulose 5-phosphate  (cytosol)
   Genes: WP_029253530.1 or WP_029253867.1

9. Ribulose 5-phosphate 3-epimerase, EC 5.1.3.1
   D-Ribulose 5-phosphate <=> D-Xylulose 5-phosphate  (cytosol)
   Genes: WP_029253428.1

10. Ribose-5-phosphate isomerase, EC 5.3.1.6
   Alpha-D-Ribose 5-phosphate <=> D-Ribulose 5-phosphate  (cytosol)
   Genes: WP_029252495.1

Subsystem: Pentose phosphate pathway